Type IVB secretion/DNA transfer system in Kineobactrum salinum M2

Genome GCF_010669285.1 (Gammaproteobacteria); 1 of 7 orthologous groups present.

- DotG, Type IVB secretion/DNA transfer system protein DotG/IcmE, contains pentapeptide repeats (COG1357): G3T16_RS11810 (WP_163495439.1, 114 aa)
Not found in this genome: DotC (COG6034), DotD (COG6035), DotE (COG6036), DotF (COG6037), DotH (COG6038), DotN (COG6039)
